Organism: Panicum hallii ("FIL2")

Inferred computationally, by protein orthology, from the curated rice pathway; names of forms and residue numbers follow that pathway's proteins.

Steps (the source gives no order; links and order are inferred where one step's product is used by another):

Step 1: Expression of PhyB under long day photoperiod
Outputs: GQ55_9G500400
Takes place in: nucleoplasm
Positive regulators: Long day Photoperiod
Leads to: step 2, step 5

Step 2: Expression of Hd1 under long day photoperiod
Outputs: GQ55_4G197100
Takes place in: nucleoplasm
Positive regulators: phospho-GQ55_2G086000
Inhibited by: GQ55_9G500400 | HDR1:OSK4 | GQ55_1G405600 | Hd1:Ghd7
Where:
  HDR1:OSK4 = complex of GQ55_1G419700, GQ55_9G514000
  phospho-GQ55_2G086000: with phosphorylated residue
  Hd1:Ghd7 = complex of GQ55_7G017000, GQ55_4G197100
Leads to: step 3, step 4

Step 3: Expression of Hd3a under long day photoperiod
Outputs: Homologues of Hd3a
Takes place in: nucleoplasm
Positive regulators: GQ55_1G369300 | GQ55_9G597900
Inhibited by: GQ55_4G197100 | GQ55_9G074300
Where:
  Homologues of Hd3a = any of GQ55_4G332500, GQ55_4G281300
Leads to: step 9

Step 4: Formation of OsHAPL1:DTH8:Hd1 regulatory complex
Equation: GQ55_6G050000 + GQ55_4G197100 + GQ55_3G220500 -> OsHAPL1:DTH8:Hd1
Takes place in: nucleoplasm
Where:
  OsHAPL1:DTH8:Hd1 = complex of GQ55_6G050000, GQ55_4G197100, GQ55_3G220500
Leads to: step 16

Step 5: Expression of COL13
Outputs: GQ55_2G473800
Takes place in: nucleoplasm
Positive regulators: GQ55_9G500400

Step 6: Formation of Ehd1 and TRX1 complex
Equation: GQ55_6G004600 + GQ55_2G167800 -> Ehd3:Trx1
Takes place in: nucleoplasm
Where:
  Ehd3:Trx1 = complex of GQ55_6G004600, GQ55_2G167800
Leads to: step 7

Step 7: Expression of Ghd7 under long day photoperiod
Outputs: GQ55_7G017000
Takes place in: nucleoplasm
Positive regulators: Hd1:Ghd7
Inhibited by: Ehd3:Trx1
Leads to: step 8, step 10

Step 8: Expression of RFT1 under long day photoperiod
Outputs: Homologues of Hd3a
Takes place in: nucleoplasm
Inhibited by: GQ55_7G017000 | GQ55_9G612000
Leads to: step 9

Step 9: Expression of MADS15 under long day photoperiod
Outputs: GQ55_2G008000
Takes place in: nucleoplasm
Positive regulators: Homologues of Hd3a

Step 10: Phosphorylation of Ghd7
Equation: ATP + GQ55_7G017000 -> ADP + phospho-GQ55_7G017000
Takes place in: nucleoplasm
Catalyst: GQ55_9G054200, protein serine/threonine kinase activity (EC 2.7.11.-)
Where:
  phospho-GQ55_7G017000: with phosphorylated residue
Leads to: step 16

Step 11: Expression of COL4
Outputs: GQ55_1G295800
Takes place in: nucleoplasm
Leads to: step 12

Step 12: Expression of IDS1
Outputs: GQ55_9G031900
Takes place in: nucleoplasm
Positive regulators: GQ55_1G295800
Inhibited by: GQ55_3G142300
Leads to: step 16

Step 13: Expression of MADS50 under long day photoperoid
Outputs: GQ55_9G636000
Takes place in: nucleoplasm
Positive regulators: GQ55_7G268800
Leads to: step 14

Step 14: Expression of LFL1 under long day photoperiod
Outputs: GQ55_5G183400
Takes place in: nucleoplasm
Positive regulators: GQ55_9G417400
Inhibited by: GQ55_9G636000 | EMF2B:VIL2
Where:
  EMF2B:VIL2 = complex of Ghost homologue of EMF2B, GQ55_3G424000
Leads to: step 16

Step 15: Formation of WDR5 and TRX1 complex
Equation: GQ55_2G167800 + GQ55_9G103200 -> WDR5:Trx1
Takes place in: nucleoplasm
Where:
  WDR5:Trx1 = complex of GQ55_2G167800, GQ55_9G103200
Leads to: step 16

Step 16: Expression of Ehd1 under long day photoperiod
Outputs: GQ55_9G223300
Takes place in: nucleoplasm
Positive regulators: GQ55_6G004600 | WDR5:Trx1
Inhibited by: GQ55_5G183400 | GQ55_6G050000 | GQ55_9G417400 | phospho-GQ55_7G017000 | OsHAPL1:DTH8:Hd1 | GQ55_4G326800 | phospho-GQ55_2G086000 | GQ55_9G031900

Step 17: Expression of MADS14 under long day photoperiod
Outputs: GQ55_9G081900
Takes place in: nucleoplasm

Step 18: Expression of GI
Outputs: GQ55_5G504000
Takes place in: nucleoplasm
Positive regulators: GQ55_3G142300
Follows, from another pathway: Circadian rhythm

Members (33): GQ55_1G295800, GQ55_1G369300, GQ55_1G405600, GQ55_1G419700, GQ55_2G008000, GQ55_2G086000, GQ55_2G167800, GQ55_2G473800, GQ55_3G142300, GQ55_3G220500, GQ55_3G424000, GQ55_4G197100, GQ55_4G281300, GQ55_4G326800, GQ55_4G332500, GQ55_5G183400, GQ55_5G504000, GQ55_6G004600, GQ55_6G050000, GQ55_7G017000, GQ55_7G268800, GQ55_9G031900, GQ55_9G054200, GQ55_9G074300, GQ55_9G081900, GQ55_9G103200, GQ55_9G223300, GQ55_9G417400, GQ55_9G500400, GQ55_9G514000, GQ55_9G597900, GQ55_9G612000, GQ55_9G636000

Pathway: Long day regulated expression of florigens
Plant Reactome R-PHA-8934036; GO: inflorescence development (GO:0010229)

Parent pathway: Inflorescence development